Target: AVP
Organism: Homo sapiens
Evidence: text mining, prediction, high-throughput screens or automatic expansion of pathway diagrams; not curated as such by hand
Identifier: P01185
Protein name: Vasopressin-neurophysin 2-copeptin

Text-mined or predicted regulation:
- USF1 (Upstream stimulatory factor 1) induces transcription of AVP [ExTRI, GEREDB, PAZAR, RegNetwork, TRED, DoRothEA confidence D; PMID 12403649, 12454009, 1869565, 10585887]
- CEBPB (CCAAT/enhancer-binding protein beta) induces transcription of AVP [ExTRI; PMID 11414683, 15123720, 8466483]
- CEBPG (CCAAT/enhancer-binding protein gamma) induces transcription of AVP [ExTRI; PMID 1586166, 8466483]
- CREB1 (Cyclic AMP-responsive element-binding protein 1) induces transcription of AVP [GEREDB; PMID 15089973, 9389510]
- HIF1A (Hypoxia-inducible factor 1-alpha) induces transcription of AVP [ExTRI, GEREDB; PMID 12691740, 16507742]
- SON (Protein SON) induces transcription of AVP [ExTRI; PMID 20850504, 24623760]
- TP53 (Cellular tumor antigen p53) induces transcription of AVP [ExTRI, GEREDB; PMID 11382762, 16133124]
- CREB3L1 (Cyclic AMP-responsive element-binding protein 3-like protein 1) induces transcription of AVP [ExTRI; PMID 24623760]
- FOS (Protein c-Fos) induces transcription of AVP [ExTRI; PMID 16543367]
- JUN (Transcription factor Jun) induces transcription of AVP [ExTRI, RegNetwork, TRED, DoRothEA confidence D; PMID 16543367]
- KDM5A (Lysine-specific demethylase 5A) induces transcription of AVP [ExTRI; PMID 21348942]
- KMT2A (Histone-lysine N-methyltransferase 2A) induces transcription of AVP [ExTRI; PMID 22046413]
- MEF2A (Myocyte-specific enhancer factor 2A) induces transcription of AVP [ExTRI; PMID 15930130]
- MYOG (Myogenin) induces transcription of AVP [ExTRI; PMID 12040025]
- NFKB1 complex induces transcription of AVP [ExTRI; PMID 12454009]
- NFKB1+NFKB2 complex induces transcription of AVP [ExTRI; PMID 12454009]
- NFKB1+REL complex induces transcription of AVP [ExTRI; PMID 12454009]
- NFKB1+RELA complex induces transcription of AVP [ExTRI; PMID 12454009]
- NFKB1+RELB complex induces transcription of AVP [ExTRI; PMID 12454009]
- NFKB2 complex induces transcription of AVP [ExTRI; PMID 12454009]
- NFKB2+REL complex induces transcription of AVP [ExTRI; PMID 12454009]
- NFKB2+RELA complex induces transcription of AVP [ExTRI; PMID 12454009]
- NFKB2+RELB complex induces transcription of AVP [ExTRI; PMID 12454009]
- POU3F2 (POU domain, class 3, transcription factor 2) induces transcription of AVP [ExTRI, GEREDB, RegNetwork, TRED, DoRothEA confidence D; PMID 12644309]
- REL complex induces transcription of AVP [ExTRI; PMID 12454009]
- RELA complex induces transcription of AVP [ExTRI; PMID 12454009]
- RELA (Transcription factor p65) induces transcription of AVP [ExTRI; PMID 12454009]
- RELA+RELB complex induces transcription of AVP [ExTRI; PMID 12454009]
- RELB complex induces transcription of AVP [ExTRI; PMID 12454009]
- REL+RELA complex induces transcription of AVP [ExTRI; PMID 12454009]
- REL+RELB complex induces transcription of AVP [ExTRI; PMID 12454009]
- SP1 (Transcription factor Sp1) induces transcription of AVP [ExTRI; PMID 1448110]
- TP63 (Tumor protein 63) induces transcription of AVP [ExTRI; PMID 11382762]
- TP73 (Tumor protein p73) induces transcription of AVP [ExTRI; PMID 11382762]
- ZGLP1 (GATA-type zinc finger protein 1) induces transcription of AVP [ExTRI; PMID 22801106]
- Transcription factors without a cited paper, each regulates transcription of AVP: AR, ATF1, POU3F1 [RegNetwork, TRED, DoRothEA confidence D]; CEBPA, EGR1, HNF4A, TAL1 [PAZAR, DoRothEA confidence D]; MBD2 [ReMap, DoRothEA confidence D]